MapMan bin: Amino acid metabolism > glutamate group amino acid biosynthesis > glutamate-derived amino acids > ornithine > N-acetylglutamate-5-phosphate reductase
Species: Oryza sativa Japonica Group
Database: MapMan bin assignment (MapMan store resource 541)
Identifier: 4.1.1.1.3
Parent bin: Amino acid metabolism > glutamate group amino acid biosynthesis > glutamate-derived amino acids > ornithine

Genes assigned to this bin (2):
- LOC4333458 (probable N-acetyl-gamma-glutamyl-phosphate reductase, chloroplastic)
- LOC4348992 (probable N-acetyl-gamma-glutamyl-phosphate reductase, chloroplastic)
